Organism: Capsicum annuum
Source: MapMan bin assignment (PLAZA 5.0)

Primary active (217):
CAN.G222.50, CAN.G1610.2, CAN.G211.2, CAN.G162.18, CAN.G247.5, CAN.G134.106, CAN.G632.9, CAN.G350.33, CAN.G112.27, CAN.G407.8, CAN.G305.10, CAN.G1156.45, CAN.G397.62, CAN.G349.1, CAN.G644.18, CAN.G108.12, CAN.G339.18, CAN.G500.51, CAN.G717.5, CAN.G126.8, CAN.G862.11, CAN.G710.54, CAN.G2565.1, CAN.G628.47, CAN.G104.7,
CAN.G162.86, CAN.G1495.19, CAN.G10.13, CAN.G1209.5, CAN.G342.2, CAN.G1602.2, CAN.G1374.19, CAN.G134.57, CAN.G170.79, CAN.G1715.9, CAN.G676.11, CAN.G999.28, CAN.G2109.3, CAN.G197.12, CAN.G184.61, CAN.G575.42, CAN.G717.6, CAN.G95.14, CAN.G111.14, CAN.G638.21, CAN.G523.46, CAN.G659.9, CAN.G627.5, CAN.G100.1, CAN.G151.15,
CAN.G774.9, CAN.G905.31, CAN.G407.14, CAN.G534.12, CAN.G204.7, CAN.G523.72, CAN.G706.4, CAN.G641.27, CAN.G551.24, CAN.G532.54, CAN.G632.6, CAN.G1490.20, CAN.G309.38, CAN.G269.8, CAN.G170.104, CAN.G496.3, CAN.G1228.8, CAN.G520.34, CAN.G81.5, CAN.G1358.18, CAN.G1464.1, CAN.G129.55, CAN.G206.80, CAN.G61.26, CAN.G853.32,
CAN.G273.21, CAN.G257.67, CAN.G1578.6, CAN.G674.46, CAN.G579.6, CAN.G456.25, CAN.G395.36, CAN.G628.31, CAN.G930.10, CAN.G971.3, CAN.G548.21, CAN.G1299.9, CAN.G305.9, CAN.G1312.4, CAN.G134.46, CAN.G298.31, CAN.G308.15, CAN.G675.13, CAN.G838.4, CAN.G339.10, CAN.G1664.2, CAN.G1557.13, CAN.G257.58, CAN.G84.46, CAN.G1305.3,
CAN.G257.63, CAN.G825.28, CAN.G2049.2, CAN.G22.49, CAN.G534.9, CAN.G3.40, CAN.G388.50, CAN.G575.32, CAN.G484.98, CAN.G290.7, CAN.G862.32, CAN.G1084.11, CAN.G3446.1, CAN.G628.32, CAN.G67.4, CAN.G441.2, CAN.G289.36, CAN.G884.11, CAN.G337.90, CAN.G1305.1, CAN.G1711.16, CAN.G1299.5, CAN.G65.139, CAN.G1506.4, CAN.G1550.9,
CAN.G851.4, CAN.G632.8, CAN.G694.78, CAN.G922.2, CAN.G206.141, CAN.G847.10, CAN.G706.6, CAN.G1084.10, CAN.G506.14, CAN.G407.45, CAN.G278.7, CAN.G1075.29, CAN.G117.6, CAN.G403.2, CAN.G588.97, CAN.G90.8, CAN.G675.6, CAN.G107.28, CAN.G1602.9, CAN.G900.28, CAN.G628.30, CAN.G1415.9, CAN.G185.39, CAN.G1.69, CAN.G523.47,
CAN.G206.24, CAN.G534.14, CAN.G1001.4, CAN.G551.68, CAN.G526.4, CAN.G264.26, CAN.G390.39, CAN.G199.53, CAN.G61.27, CAN.G532.56, CAN.G369.4, CAN.G676.30, CAN.G390.38, CAN.G1143.7, CAN.G206.81, CAN.G1059.7, CAN.G1578.19, CAN.G1180.1, CAN.G960.81, CAN.G467.21, CAN.G790.21, CAN.G628.29, CAN.G119.1, CAN.G227.9, CAN.G575.43,
CAN.G1374.20, CAN.G792.69, CAN.G257.127, CAN.G305.11, CAN.G460.8, CAN.G61.35, CAN.G724.17, CAN.G337.22, CAN.G35.8, CAN.G1435.1, CAN.G370.9, CAN.G356.2, CAN.G128.149, CAN.G2377.2, CAN.G145.3, CAN.G622.5, CAN.G1693.15, CAN.G484.99, CAN.G1884.8, CAN.G774.10, CAN.G199.55, CAN.G443.4, CAN.G534.13, CAN.G922.1, CAN.G206.159,
CAN.G394.124, CAN.G350.30, CAN.G134.105, CAN.G1550.8, CAN.G27.59, CAN.G1280.46, CAN.G809.46, CAN.G775.11, CAN.G1374.21, CAN.G939.1, CAN.G749.1, CAN.G12.11, CAN.G1557.2, CAN.G1084.14, CAN.G637.54, CAN.G1657.3, CAN.G500.52

Carrier-mediated (863):
CAN.G1058.36, CAN.G668.38, CAN.G1628.3, CAN.G1183.24, CAN.G170.59, CAN.G249.8, CAN.G502.25, CAN.G572.42, CAN.G481.65, CAN.G1349.13, CAN.G623.58, CAN.G1231.10, CAN.G606.75, CAN.G186.38, CAN.G1237.42, CAN.G2009.1, CAN.G512.4, CAN.G556.11, CAN.G615.10, CAN.G1817.2, CAN.G1237.29, CAN.G321.13, CAN.G279.22, CAN.G481.52, CAN.G395.38,
CAN.G134.34, CAN.G337.120, CAN.G674.39, CAN.G134.210, CAN.G571.2, CAN.G1339.6, CAN.G1611.6, CAN.G169.12, CAN.G1789.1, CAN.G208.51, CAN.G132.20, CAN.G201.26, CAN.G64.17, CAN.G397.58, CAN.G342.16, CAN.G339.42, CAN.G1095.20, CAN.G1339.7, CAN.G1008.9, CAN.G1731.1, CAN.G486.10, CAN.G84.42, CAN.G162.137, CAN.G220.41, CAN.G320.17,
CAN.G1097.9, CAN.G1627.20, CAN.G459.36, CAN.G127.16, CAN.G257.30, CAN.G337.109, CAN.G1665.9, CAN.G438.87, CAN.G575.113, CAN.G21.28, CAN.G485.10, CAN.G179.35, CAN.G567.84, CAN.G339.44, CAN.G371.76, CAN.G203.26, CAN.G1167.6, CAN.G575.15, CAN.G143.9, CAN.G656.22, CAN.G376.1, CAN.G12.19, CAN.G375.84, CAN.G773.16, CAN.G1076.50,
CAN.G231.6, CAN.G1172.4, CAN.G401.20, CAN.G158.17, CAN.G790.2, CAN.G1459.25, CAN.G6.24, CAN.G118.16, CAN.G1820.6, CAN.G71.8, CAN.G523.101, CAN.G1965.5, CAN.G1111.2, CAN.G905.9, CAN.G1816.12, CAN.G208.48, CAN.G407.63, CAN.G438.33, CAN.G438.15, CAN.G1095.23, CAN.G1156.13, CAN.G354.43, CAN.G732.32, CAN.G170.56, CAN.G710.62,
CAN.G786.28, CAN.G758.3, CAN.G717.1, CAN.G1172.1, CAN.G273.22, CAN.G1823.2, CAN.G47.6, CAN.G1058.33, CAN.G178.10, CAN.G717.2, CAN.G711.5, CAN.G128.91, CAN.G694.39, CAN.G438.76, CAN.G257.26, CAN.G1298.12, CAN.G38.20, CAN.G514.4, CAN.G467.10, CAN.G175.12, CAN.G254.2, CAN.G298.45, CAN.G1281.10, CAN.G1330.7, CAN.G353.2,
CAN.G1562.6, CAN.G468.3, CAN.G628.45, CAN.G588.30, CAN.G638.26, CAN.G497.100, CAN.G2129.1, CAN.G1190.34, CAN.G193.5, CAN.G396.16, CAN.G539.4, CAN.G1014.27, CAN.G289.26, CAN.G637.46, CAN.G184.65, CAN.G249.17, CAN.G681.70, CAN.G191.5, CAN.G986.44, CAN.G532.81, CAN.G322.117, CAN.G983.4, CAN.G128.143, CAN.G1645.9, CAN.G728.7,
CAN.G23.5, CAN.G615.6, CAN.G484.81, CAN.G65.114, CAN.G1330.4, CAN.G809.51, CAN.G696.19, CAN.G108.24, CAN.G739.3, CAN.G723.35, CAN.G1834.4, CAN.G637.47, CAN.G799.4, CAN.G60.12, CAN.G1129.21, CAN.G1489.1, CAN.G206.11, CAN.G736.8, CAN.G79.21, CAN.G208.60, CAN.G1402.13, CAN.G575.114, CAN.G610.40, CAN.G715.7, CAN.G780.6,
CAN.G1089.11, CAN.G170.55, CAN.G151.30, CAN.G451.2, CAN.G532.67, CAN.G497.43, CAN.G303.79, CAN.G1832.2, CAN.G65.113, CAN.G205.19, CAN.G1132.11, CAN.G337.17, CAN.G676.10, CAN.G628.83, CAN.G62.60, CAN.G575.94, CAN.G208.57, CAN.G625.72, CAN.G358.26, CAN.G162.136, CAN.G790.10, CAN.G215.19, CAN.G424.22, CAN.G481.62, CAN.G284.3,
CAN.G638.62, CAN.G214.1, CAN.G1849.1, CAN.G54.6, CAN.G1037.4, CAN.G309.17, CAN.G1965.11, CAN.G23.4, CAN.G1495.5, CAN.G628.74, CAN.G59.22, CAN.G179.36, CAN.G1202.6, CAN.G128.90, CAN.G1177.13, CAN.G355.17, CAN.G660.41, CAN.G129.25, CAN.G883.26, CAN.G80.3, CAN.G253.8, CAN.G999.35, CAN.G824.53, CAN.G924.2, CAN.G1238.19,
CAN.G1104.16, CAN.G1373.25, CAN.G1989.8, CAN.G505.20, CAN.G361.21, CAN.G575.87, CAN.G758.4, CAN.G456.19, CAN.G205.28, CAN.G1393.18, CAN.G371.82, CAN.G206.45, CAN.G65.184, CAN.G1480.8, CAN.G860.5, CAN.G665.2, CAN.G594.1, CAN.G1006.26, CAN.G758.1, CAN.G61.16, CAN.G800.15, CAN.G208.53, CAN.G1300.1, CAN.G954.15, CAN.G48.29,
CAN.G134.38, CAN.G981.39, CAN.G1567.4, CAN.G313.7, CAN.G160.66, CAN.G206.221, CAN.G79.62, CAN.G355.11, CAN.G206.120, CAN.G1513.3, CAN.G790.44, CAN.G257.25, CAN.G758.2, CAN.G505.26, CAN.G54.5, CAN.G65.107, CAN.G64.29, CAN.G220.52, CAN.G1816.8, CAN.G567.44, CAN.G32.14, CAN.G545.2, CAN.G308.5, CAN.G29.2, CAN.G523.103,
CAN.G1801.1, CAN.G279.23, CAN.G241.39, CAN.G243.19, CAN.G1870.6, CAN.G851.24, CAN.G205.29, CAN.G999.37, CAN.G128.81, CAN.G546.39, CAN.G206.35, CAN.G781.23, CAN.G809.73, CAN.G930.6, CAN.G845.31, CAN.G589.12, CAN.G1099.11, CAN.G65.191, CAN.G505.27, CAN.G465.1, CAN.G48.20, CAN.G22.12, CAN.G792.31, CAN.G268.16, CAN.G1008.5,
CAN.G97.39, CAN.G882.1, CAN.G54.1, CAN.G562.5, CAN.G1755.1, CAN.G638.19, CAN.G319.1, CAN.G206.41, CAN.G24.13, CAN.G80.4, CAN.G644.38, CAN.G966.8, CAN.G208.56, CAN.G485.8, CAN.G801.18, CAN.G756.13, CAN.G26.41, CAN.G1509.2, CAN.G1058.5, CAN.G606.65, CAN.G1538.12, CAN.G1565.18, CAN.G371.80, CAN.G268.19, CAN.G937.4,
CAN.G1781.4, CAN.G960.55, CAN.G208.45, CAN.G149.25, CAN.G723.12, CAN.G128.116, CAN.G518.13, CAN.G1186.19, CAN.G79.17, CAN.G2628.1, CAN.G819.8, CAN.G208.38, CAN.G249.20, CAN.G634.12, CAN.G809.63, CAN.G588.46, CAN.G517.18, CAN.G45.2, CAN.G394.113, CAN.G220.54, CAN.G1598.4, CAN.G1549.16, CAN.G1226.25, CAN.G3688.1, CAN.G269.5,
CAN.G294.12, CAN.G793.61, CAN.G1280.3, CAN.G473.121, CAN.G219.48, CAN.G2177.5, CAN.G567.42, CAN.G697.10, CAN.G724.35, CAN.G101.23, CAN.G17.12, CAN.G2.51, CAN.G801.7, CAN.G206.172, CAN.G128.120, CAN.G640.2, CAN.G959.44, CAN.G234.12, CAN.G206.44, CAN.G282.94, CAN.G523.73, CAN.G154.2, CAN.G940.13, CAN.G660.40, CAN.G128.118,
CAN.G758.7, CAN.G868.3, CAN.G774.41, CAN.G98.13, CAN.G1202.4, CAN.G676.29, CAN.G964.4, CAN.G503.17, CAN.G793.33, CAN.G151.27, CAN.G1579.28, CAN.G1836.7, CAN.G30.27, CAN.G610.8, CAN.G208.1, CAN.G324.1, CAN.G575.54, CAN.G1238.33, CAN.G209.33, CAN.G312.13, CAN.G2.13, CAN.G1471.1, CAN.G1388.11, CAN.G355.10, CAN.G426.13,
CAN.G407.32, CAN.G407.26, CAN.G665.3, CAN.G624.3, CAN.G771.1, CAN.G1343.4, CAN.G664.2, CAN.G947.12, CAN.G623.59, CAN.G809.77, CAN.G269.6, CAN.G93.46, CAN.G1344.20, CAN.G433.15, CAN.G616.41, CAN.G66.12, CAN.G786.1, CAN.G305.55, CAN.G986.38, CAN.G1038.3, CAN.G964.5, CAN.G1230.9, CAN.G638.27, CAN.G182.25, CAN.G871.3,
CAN.G2125.2, CAN.G282.49, CAN.G473.154, CAN.G1186.45, CAN.G637.49, CAN.G376.2, CAN.G208.59, CAN.G1310.10, CAN.G1330.19, CAN.G1675.2, CAN.G783.5, CAN.G208.58, CAN.G462.2, CAN.G1003.13, CAN.G623.57, CAN.G1320.1, CAN.G78.31, CAN.G126.34, CAN.G157.18, CAN.G634.9, CAN.G478.12, CAN.G900.32, CAN.G311.77, CAN.G484.31, CAN.G100.75,
CAN.G641.34, CAN.G588.48, CAN.G1202.5, CAN.G413.20, CAN.G130.11, CAN.G792.70, CAN.G627.9, CAN.G151.37, CAN.G488.17, CAN.G812.28, CAN.G100.14, CAN.G1755.2, CAN.G74.19, CAN.G1332.2, CAN.G1227.5, CAN.G397.43, CAN.G31.15, CAN.G1394.23, CAN.G2085.1, CAN.G206.173, CAN.G1218.4, CAN.G492.27, CAN.G1244.4, CAN.G1001.1, CAN.G627.4,
CAN.G321.15, CAN.G158.16, CAN.G1044.5, CAN.G573.8, CAN.G1087.2, CAN.G1046.4, CAN.G1094.10, CAN.G906.8, CAN.G492.60, CAN.G32.7, CAN.G843.60, CAN.G182.28, CAN.G737.2, CAN.G66.1, CAN.G208.55, CAN.G208.54, CAN.G1238.31, CAN.G134.239, CAN.G960.78, CAN.G321.40, CAN.G151.34, CAN.G623.61, CAN.G416.3, CAN.G885.3, CAN.G162.68,
CAN.G1394.7, CAN.G1335.12, CAN.G855.53, CAN.G257.29, CAN.G1238.20, CAN.G999.25, CAN.G1617.3, CAN.G1076.51, CAN.G352.4, CAN.G509.11, CAN.G503.14, CAN.G1839.2, CAN.G1280.50, CAN.G723.14, CAN.G458.14, CAN.G84.38, CAN.G203.30, CAN.G12.30, CAN.G589.11, CAN.G397.32, CAN.G358.130, CAN.G1135.1, CAN.G883.12, CAN.G411.87, CAN.G630.35,
CAN.G497.85, CAN.G62.3, CAN.G395.11, CAN.G284.11, CAN.G1579.23, CAN.G532.62, CAN.G144.10, CAN.G208.61, CAN.G585.12, CAN.G642.3, CAN.G1100.1, CAN.G402.7, CAN.G473.105, CAN.G1076.49, CAN.G473.71, CAN.G215.17, CAN.G798.46, CAN.G504.60, CAN.G1391.6, CAN.G546.33, CAN.G162.25, CAN.G896.11, CAN.G1870.5, CAN.G1030.11, CAN.G878.5,
CAN.G18.4, CAN.G907.21, CAN.G723.15, CAN.G575.126, CAN.G1391.2, CAN.G397.33, CAN.G309.16, CAN.G1702.7, CAN.G84.43, CAN.G5.18, CAN.G1235.27, CAN.G393.6, CAN.G973.14, CAN.G492.80, CAN.G167.10, CAN.G1248.4, CAN.G24.10, CAN.G623.78, CAN.G26.48, CAN.G3.47, CAN.G1054.12, CAN.G904.17, CAN.G338.56, CAN.G504.14, CAN.G616.42,
CAN.G108.30, CAN.G1054.11, CAN.G287.7, CAN.G65.100, CAN.G504.40, CAN.G89.25, CAN.G1014.16, CAN.G900.15, CAN.G809.10, CAN.G656.18, CAN.G189.71, CAN.G27.14, CAN.G9.25, CAN.G832.1, CAN.G3385.1, CAN.G947.34, CAN.G1217.6, CAN.G1134.2, CAN.G354.28, CAN.G873.4, CAN.G1005.17, CAN.G551.20, CAN.G631.37, CAN.G282.69, CAN.G303.64,
CAN.G1839.1, CAN.G723.17, CAN.G758.6, CAN.G1133.1, CAN.G697.15, CAN.G588.101, CAN.G588.105, CAN.G388.32, CAN.G588.102, CAN.G424.33, CAN.G642.6, CAN.G517.20, CAN.G311.101, CAN.G362.27, CAN.G1274.16, CAN.G117.7, CAN.G312.11, CAN.G1301.1, CAN.G203.27, CAN.G128.122, CAN.G186.75, CAN.G257.23, CAN.G324.14, CAN.G764.11, CAN.G631.65,
CAN.G1335.13, CAN.G181.1, CAN.G1569.19, CAN.G320.2, CAN.G484.28, CAN.G1856.1, CAN.G1238.18, CAN.G438.97, CAN.G503.18, CAN.G1374.1, CAN.G1270.5, CAN.G518.2, CAN.G1645.2, CAN.G2.55, CAN.G438.62, CAN.G5.26, CAN.G257.99, CAN.G1579.26, CAN.G87.1, CAN.G1754.2, CAN.G1040.13, CAN.G630.26, CAN.G390.11, CAN.G758.8, CAN.G304.9,
CAN.G459.39, CAN.G1972.2, CAN.G986.41, CAN.G4519.1, CAN.G641.28, CAN.G625.54, CAN.G4.24, CAN.G279.1, CAN.G1693.13, CAN.G1298.32, CAN.G4.23, CAN.G473.70, CAN.G130.7, CAN.G566.45, CAN.G1085.3, CAN.G359.2, CAN.G588.52, CAN.G1026.5, CAN.G171.1, CAN.G647.1, CAN.G587.56, CAN.G1774.9, CAN.G505.19, CAN.G713.29, CAN.G205.26,
CAN.G730.43, CAN.G352.48, CAN.G134.240, CAN.G2.57, CAN.G428.1, CAN.G303.51, CAN.G502.27, CAN.G960.66, CAN.G53.45, CAN.G1152.9, CAN.G588.83, CAN.G371.67, CAN.G151.24, CAN.G224.13, CAN.G1101.3, CAN.G925.4, CAN.G621.5, CAN.G1781.16, CAN.G115.9, CAN.G595.4, CAN.G309.80, CAN.G65.115, CAN.G358.105, CAN.G871.1, CAN.G1075.14,
CAN.G426.33, CAN.G442.5, CAN.G610.7, CAN.G1579.8, CAN.G969.3, CAN.G1124.6, CAN.G647.3, CAN.G896.12, CAN.G811.9, CAN.G394.80, CAN.G203.20, CAN.G674.41, CAN.G710.50, CAN.G126.20, CAN.G438.93, CAN.G98.6, CAN.G532.95, CAN.G270.5, CAN.G1880.1, CAN.G1986.2, CAN.G155.6, CAN.G178.12, CAN.G1347.1, CAN.G638.59, CAN.G473.72,
CAN.G134.35, CAN.G660.39, CAN.G473.165, CAN.G724.36, CAN.G1037.5, CAN.G189.72, CAN.G109.1, CAN.G644.28, CAN.G354.12, CAN.G834.14, CAN.G797.3, CAN.G1839.5, CAN.G1077.15, CAN.G128.22, CAN.G313.17, CAN.G134.36, CAN.G206.174, CAN.G999.24, CAN.G234.15, CAN.G553.5, CAN.G712.7, CAN.G100.13, CAN.G59.21, CAN.G111.1, CAN.G907.24,
CAN.G799.1, CAN.G2.50, CAN.G2099.6, CAN.G945.8, CAN.G1218.3, CAN.G1515.3, CAN.G841.21, CAN.G160.56, CAN.G992.18, CAN.G532.101, CAN.G809.64, CAN.G855.43, CAN.G820.8, CAN.G371.78, CAN.G407.3, CAN.G1169.12, CAN.G162.138, CAN.G337.101, CAN.G862.22, CAN.G42.9, CAN.G78.88, CAN.G569.60, CAN.G337.151, CAN.G874.80, CAN.G279.2,
CAN.G388.58, CAN.G208.47, CAN.G774.43, CAN.G337.110, CAN.G630.33, CAN.G208.86, CAN.G523.40, CAN.G206.65, CAN.G208.52, CAN.G1305.33, CAN.G575.128, CAN.G69.13, CAN.G49.1, CAN.G257.27, CAN.G1282.5, CAN.G1491.3, CAN.G523.102, CAN.G1129.43, CAN.G1392.2, CAN.G321.3, CAN.G223.7, CAN.G398.22, CAN.G567.76, CAN.G1008.47, CAN.G634.6,
CAN.G567.77, CAN.G190.5, CAN.G999.26, CAN.G2062.2, CAN.G1418.1, CAN.G303.44, CAN.G1011.4, CAN.G394.104, CAN.G335.5, CAN.G265.3, CAN.G1046.8, CAN.G311.132, CAN.G512.10, CAN.G2.2, CAN.G68.19, CAN.G141.2, CAN.G306.4, CAN.G840.2, CAN.G607.13, CAN.G208.50, CAN.G847.7, CAN.G192.2, CAN.G313.1, CAN.G1588.10, CAN.G1538.13,
CAN.G644.21, CAN.G140.27, CAN.G1202.3, CAN.G352.53, CAN.G793.62, CAN.G473.91, CAN.G566.66, CAN.G807.2, CAN.G445.9, CAN.G532.63, CAN.G730.35, CAN.G1744.3, CAN.G257.24, CAN.G218.2, CAN.G93.42, CAN.G483.5, CAN.G981.47, CAN.G767.10, CAN.G505.21, CAN.G1241.16, CAN.G999.47, CAN.G308.38, CAN.G64.20, CAN.G1069.3, CAN.G118.3,
CAN.G1076.22, CAN.G637.12, CAN.G90.13, CAN.G572.13, CAN.G336.1, CAN.G955.1, CAN.G2022.2, CAN.G628.70, CAN.G1237.30, CAN.G623.62, CAN.G628.46, CAN.G541.6, CAN.G992.15

Channels (210):
CAN.G1.73, CAN.G1014.39, CAN.G1030.17, CAN.G1030.3, CAN.G1030.4, CAN.G1030.5, CAN.G1030.7, CAN.G1048.2, CAN.G105.26, CAN.G108.43, CAN.G1101.5, CAN.G1110.42, CAN.G1126.8, CAN.G1152.13, CAN.G1166.20, CAN.G1169.2, CAN.G1184.2, CAN.G1238.23, CAN.G1249.7, CAN.G1267.2, CAN.G1280.45, CAN.G1298.6, CAN.G1307.4, CAN.G134.102, CAN.G134.189,
CAN.G1344.15, CAN.G137.55, CAN.G1381.8, CAN.G1381.9, CAN.G1415.14, CAN.G1432.12, CAN.G1441.3, CAN.G1472.4, CAN.G153.16, CAN.G1545.1, CAN.G1569.5, CAN.G160.63, CAN.G1633.10, CAN.G1633.11, CAN.G1633.12, CAN.G1633.5, CAN.G1633.6, CAN.G1633.7, CAN.G1633.8, CAN.G1633.9, CAN.G1636.1, CAN.G1645.1, CAN.G1668.6, CAN.G1669.1, CAN.G1682.16,
CAN.G171.7, CAN.G1726.2, CAN.G179.7, CAN.G185.12, CAN.G186.10, CAN.G187.9, CAN.G1891.13, CAN.G1932.5, CAN.G196.3, CAN.G198.12, CAN.G201.18, CAN.G2018.1, CAN.G206.179, CAN.G206.196, CAN.G206.40, CAN.G216.2, CAN.G22.50, CAN.G222.68, CAN.G23.20, CAN.G239.2, CAN.G242.5, CAN.G245.6, CAN.G247.9, CAN.G248.4, CAN.G257.33,
CAN.G280.18, CAN.G298.1, CAN.G298.2, CAN.G298.3, CAN.G298.4, CAN.G303.66, CAN.G308.1, CAN.G308.2, CAN.G308.3, CAN.G310.4, CAN.G311.139, CAN.G311.83, CAN.G337.12, CAN.G354.50, CAN.G354.68, CAN.G36.22, CAN.G363.31, CAN.G366.5, CAN.G3781.1, CAN.G394.19, CAN.G399.13, CAN.G4.38, CAN.G4.39, CAN.G401.14, CAN.G401.16,
CAN.G407.53, CAN.G407.68, CAN.G407.69, CAN.G411.29, CAN.G411.30, CAN.G415.6, CAN.G416.8, CAN.G42.12, CAN.G420.10, CAN.G438.130, CAN.G438.40, CAN.G4601.1, CAN.G467.1, CAN.G475.31, CAN.G48.31, CAN.G480.9, CAN.G488.29, CAN.G492.35, CAN.G497.2, CAN.G502.12, CAN.G531.13, CAN.G537.3, CAN.G551.44, CAN.G564.27, CAN.G567.72,
CAN.G574.11, CAN.G574.13, CAN.G574.14, CAN.G574.6, CAN.G574.9, CAN.G584.42, CAN.G588.13, CAN.G588.86, CAN.G605.4, CAN.G606.67, CAN.G608.16, CAN.G610.69, CAN.G613.1, CAN.G62.35, CAN.G625.87, CAN.G626.12, CAN.G630.28, CAN.G631.27, CAN.G631.42, CAN.G637.15, CAN.G637.40, CAN.G638.24, CAN.G638.74, CAN.G644.47, CAN.G65.135,
CAN.G65.203, CAN.G65.51, CAN.G65.60, CAN.G656.29, CAN.G656.30, CAN.G674.1, CAN.G689.17, CAN.G689.19, CAN.G694.46, CAN.G698.11, CAN.G702.41, CAN.G707.2, CAN.G713.10, CAN.G733.13, CAN.G773.14, CAN.G774.55, CAN.G777.1, CAN.G78.85, CAN.G781.36, CAN.G79.64, CAN.G790.27, CAN.G790.28, CAN.G790.31, CAN.G792.10, CAN.G792.78,
CAN.G798.14, CAN.G798.32, CAN.G815.3, CAN.G823.8, CAN.G845.37, CAN.G846.10, CAN.G846.8, CAN.G846.9, CAN.G851.19, CAN.G861.16, CAN.G866.41, CAN.G874.56, CAN.G888.6, CAN.G888.7, CAN.G888.8, CAN.G890.2, CAN.G890.36, CAN.G890.5, CAN.G897.11, CAN.G900.40, CAN.G908.9, CAN.G91.14, CAN.G920.3, CAN.G926.7, CAN.G93.26,
CAN.G93.27, CAN.G956.11, CAN.G960.54, CAN.G962.2, CAN.G97.44, CAN.G975.6, CAN.G98.16, CAN.G98.26, CAN.G986.16, CAN.G986.17

Porins (20):
CAN.G1075.30, CAN.G1126.43, CAN.G1128.3, CAN.G1139.10, CAN.G128.37, CAN.G1330.2, CAN.G1711.4, CAN.G176.7, CAN.G201.13, CAN.G206.109, CAN.G206.112, CAN.G206.117, CAN.G206.118, CAN.G278.13, CAN.G356.5, CAN.G38.28, CAN.G458.7, CAN.G473.30, CAN.G555.1, CAN.G890.13

MapMan bin: Solute transport
Identifier: 24
Child terms with annotated genes: Solute transport > primary active transport (217); Solute transport > carrier-mediated transport (863); Solute transport > channels (210); Solute transport > porins (20)
